Enzyme classification > EC_1 oxidoreductases > EC_1.17 oxidoreductase acting on CH or CH2 group
Quercus lobata, MapMan bin assignment (PLAZA 5.0)

Identifier: 50.1.16
Parent bin: Enzyme classification > EC_1 oxidoreductases

Genes assigned to this bin (1):
- FDH (formate dehydrogenase)
